L-proline degradation into L-glutamate in Psychrobacter nivimaris

Class: Amino-acid degradation. Proteins placed by automatic annotation (unreviewed entries).

Sub-pathway: L-glutamate from L-proline
Step 2 of 2: L-glutamate gamma-semialdehyde dehydrogenase (EC 1.2.1.88); proline dehydrogenase (EC 1.5.5.2). Genes: FQV37_617 (A0A6N7C0P9)
  L-glutamate 5-semialdehyde + NAD(+) + H2O = L-glutamate + NADH + 2 H(+) [RHEA:30235]
  L-proline + a quinone = (S)-1-pyrroline-5-carboxylate + a quinol + H(+) [RHEA:23784]
